AGORA2 Grimontia hollisae CIP 101886: Unassigned
Organism: Grimontia hollisae CIP 101886
6 reactions and 6 genes.
Reactions are grouped by the subsystem they have in other AGORA2 strains.

- H+ + Oxaloacetate => CO2 + Pyruvate in the cytoplasm. Oxaloacetate Decarboxylase (EC 1.1.1.38, 1.1.1.40, 4.1.1.-, 4.1.1.3), encoded by g.2925.peg.3599 or g.2925.peg.3019 or g.2925.peg.3442. KEGG R00219; MetaNetX MNXR102097.
- ATP + H+ + Propionate => Propinol adenylate + Diphosphate in the cytoplasm. Propanoate:CoA ligase (AMP-forming) irreversible, encoded by g.2925.peg.1033.
- Propinol adenylate + CoA <=> AMP + H+ + Propanoyl-CoA in the cytoplasm. Propinol Adenylate:Coa Ligase (AMP-Forming) Ec:6.2.1.17 Ec:6.2.1.1, encoded by g.2925.peg.1033. MetaNetX MNXR5630.
- ATP + D-glycerate => 3-Phospho-D-glycerate + ADP + H+ in the cytoplasm. ATP:(R)-Glycerate 3-Phosphotransferase Ec:2.7.1.31, encoded by g.2925.peg.3105. MetaNetX MNXR2756.
- Isocitrate + NADP+ <=> oxalatosuccinate(3-) + H+ + NADPH in the cytoplasm. Isocitrate:NADP+ Oxidoreductase (Decarboxylating) Ec:1.1.1.42, encoded by g.2925.peg.471. KEGG R01899; MetaNetX MNXR105340.
- oxalatosuccinate(3-) + H+ => 2-Oxoglutarate + CO2 in the cytoplasm. Oxalosuccinate:NADP+ Oxidoreductase (Decarboxylating) Ec:1.1.1.42, encoded by g.2925.peg.471. KEGG R00268; MetaNetX MNXR105305.

Genes: g.2925.peg.3599, g.2925.peg.3019, g.2925.peg.3442, g.2925.peg.471, g.2925.peg.1033, g.2925.peg.3105